Organism: Acer truncatum
Source: MapMan bin assignment (PLAZA 5.0)

Brassicaceae (10):
Atru.chr1.2097, Atru.chr13.1967, Atru.chr3.3159, Atru.chr4.1904, Atru.chr4.1907, Atru.chr6.1303, Atru.chr6.2040, Atru.chr6.2041, Atru.chr7.389, Atru.chr9.1286

MapMan bin: Clade-specific metabolism
Identifier: 30
Child terms with annotated genes: Clade-specific metabolism > Brassicaceae (10)
